# SNARE interactions in vesicular transport - Mercenaria mercenaria (northern quahog)
KEGG pathway mmer04130
Organism: Mercenaria mercenaria (northern quahog) (Eukaryotes > Animals > other Protostomes > Mollusks)
Projected from a reference pathway through KEGG orthologs, so not all of it need apply to this organism.
Class: Genetic Information Processing > Folding, sorting and degradation

Interactions and regulation (reference wiring, genes placed by orthology)
123527568 [VAMP3] activates 123534828 [STX1A].
123547386 [YKT6] activates 123564004 [STX8].

Genes
123534828: syntaxin-like isoform X1 [K04560]
123536209: syntaxin 5 [K08490]
123538339: syntaxin 17 [K08491]
123547035: syntaxin 18 [K08492]
128552686: Golgi SNAP receptor complex member 2 [K08496]
123546430: protein transport protein SEC20 [K08497]
123556584: syntaxin-6-like [K08498]
123564004: syntaxin 8 [K08501]
123566347: unconventional SNARE in the endoplasmic reticulum protein 1 [K08507]
128547197: synaptosomal-associated protein 29 [K08509]
123536992: uncharacterized protein LOC123536992 [K08515]
123557523: vesicle-associated membrane protein 7-like [K08515]
123564732: vesicle-associated membrane protein 8-like [K08515]
123547386: synaptobrevin homolog YKT6 [K08516]
123527568: vesicle-associated membrane protein 3 [K13505]
